# Protein modification > protein folding > peptidyl-prolyl isomerase (Parvulin)

Organism: Saccharum spontaneum
Source: MapMan bin assignment (PLAZA 5.0)

Genes assigned to this bin (11):
- Sspon.02G0000720-1A
- Sspon.02G0000720-2C
- Sspon.02G0000720-3D
- Sspon.02G0014820-1A
- Sspon.02G0014820-2B
- Sspon.02G0014820-3C
- Sspon.05G0001880-1A
- Sspon.05G0001880-2B
- Sspon.05G0015660-2B
- Sspon.05G0015660-3C
- Sspon.05G0034150-1C

Identifier: 18.13.4
Parent bin: Protein modification > protein folding
